Secondary metabolism
Oryza sativa ssp. indica, MapMan bin assignment (PLAZA 5.0)

Identifier: 9
Child terms with annotated genes: Secondary metabolism > terpenoids (103); Secondary metabolism > phenolics (52); Secondary metabolism > betaines (2)

Secondary metabolism > terpenoids (103):
OsR498G0100024800.01, OsR498G0100033900.01, OsR498G0100094800.01, OsR498G0100859900.01, OsR498G0101403500.01, OsR498G0101526300.01, OsR498G0101818600.01, OsR498G0101844100.01, OsR498G0102050800.01, OsR498G0102154900.01, OsR498G0102478700.01, OsR498G0202820900.01, OsR498G0202869300.01, OsR498G0202935800.01, OsR498G0202937000.01, OsR498G0202938400.01, OsR498G0202938800.01, OsR498G0203064100.01, OsR498G0203132400.01, OsR498G0203730000.01, OsR498G0203731200.01, OsR498G0203733000.01, OsR498G0204258800.01, OsR498G0204485000.01, OsR498G0204529800.01,
OsR498G0205010600.01, OsR498G0305128500.01, OsR498G0305342900.01, OsR498G0305514600.01, OsR498G0305514800.01, OsR498G0305593200.01, OsR498G0305941000.01, OsR498G0305942000.01, OsR498G0305992500.01, OsR498G0305993600.01, OsR498G0305995700.01, OsR498G0305996000.01, OsR498G0305996700.01, OsR498G0306251000.01, OsR498G0306991400.01, OsR498G0306991800.01, OsR498G0307233300.01, OsR498G0407441900.01, OsR498G0408172900.01, OsR498G0408176200.01, OsR498G0408179000.01, OsR498G0408186000.01, OsR498G0408187800.01, OsR498G0408192000.01, OsR498G0408197000.01,
OsR498G0408202600.01, OsR498G0408206800.01, OsR498G0408210400.01, OsR498G0408211500.01, OsR498G0408386400.01, OsR498G0408664300.01, OsR498G0409134900.01, OsR498G0409417400.01, OsR498G0409417800.01, OsR498G0510110600.01, OsR498G0510177900.01, OsR498G0510434500.01, OsR498G0510821200.01, OsR498G0510838300.01, OsR498G0511273600.01, OsR498G0611608800.01, OsR498G0611671400.01, OsR498G0612375300.01, OsR498G0613340000.01, OsR498G0713662100.01, OsR498G0713702900.01, OsR498G0713713900.01, OsR498G0714527900.01, OsR498G0714634400.01, OsR498G0714836700.01,
OsR498G0815142800.01, OsR498G0815271700.01, OsR498G0815272100.01, OsR498G0815461300.01, OsR498G0815928000.01, OsR498G0815932400.01, OsR498G0815934200.01, OsR498G0816454300.01, OsR498G0916838900.01, OsR498G0917140600.01, OsR498G0917736100.01, OsR498G0917815700.01, OsR498G0917935000.01, OsR498G1018458100.01, OsR498G1018952600.01, OsR498G1019092700.01, OsR498G1019136700.01, OsR498G1119541700.01, OsR498G1119825800.01, OsR498G1119828400.01, OsR498G1119829400.01, OsR498G1120361100.01, OsR498G1120394100.01, OsR498G1221366900.01, OsR498G1221463200.01,
OsR498G1222144900.01, OsR498G1222162600.01, OsR498G1222188500.01

Secondary metabolism > phenolics (52):
- OsR498G0100978400.01
- OsR498G0101599900.01
- OsR498G0101846200.01
- OsR498G0102006800.01
- OsR498G0102128000.01
- OsR498G0102129200.01
- OsR498G0102492500.01
- OsR498G0203081900.01
- OsR498G0203176000.01
- OsR498G0203197400.01
- OsR498G0203757400.01
- OsR498G0204353600.01
- OsR498G0204354400.01
- OsR498G0204355400.01
- OsR498G0204592600.01
- OsR498G0204832000.01
- OsR498G0205010200.01
- OsR498G0305143200.01
- OsR498G0305290500.01
- OsR498G0305612000.01
- OsR498G0307284200.01
- OsR498G0407560600.01
- OsR498G0408904400.01
- OsR498G0408906400.01
- OsR498G0409310700.01
- OsR498G0409311700.01
- OsR498G0409435200.01
- OsR498G0510360200.01
- OsR498G0510486800.01
- OsR498G0510886400.01
- OsR498G0611650800.01
- OsR498G0611758700.01
- OsR498G0612142000.01
- OsR498G0612875900.01
- OsR498G0612935800.01
- OsR498G0612988600.01
- OsR498G0613092000.01
- OsR498G0713512500.01
- OsR498G0713765800.01
- OsR498G0815527100.01
- OsR498G0816205800.01
- OsR498G0816353100.01
- OsR498G1018420100.01
- OsR498G1018427100.01
- OsR498G1018548100.01
- OsR498G1018704000.01
- OsR498G1018841900.01
- OsR498G1019102500.01
- OsR498G1119323800.01
- OsR498G1119702200.01
- OsR498G1120269200.01
- OsR498G1220843100.01

Secondary metabolism > betaines (2):
- OsR498G0408715400.01
- OsR498G0816109100.01
